EMBL GEMs Sinomonas mesophila MPKL 26: Glycine, serine, alanine, and threonine metabolism
Organism: Sinomonas mesophila MPKL 26
4 reactions and 3 genes.
The model file names no subsystems; reactions are grouped by the subsystem or pathway that their identifiers have in BiGG, VMH, KEGG or MetaCyc, so a group may be only a fragment of its pathway.

- L-2-Amino-3-oxobutanoate + CoA → Acetyl-CoA + Glycine in the cytosol. Glycine C acetyltransferase  irreversible (EC 2.3.1.37), encoded by WP_077489714.1.
- L-Homoserine + NAD+ ⇌ L-Aspartate 4-semialdehyde + H+ + NADH in the cytosol. HSDx (EC 1.1.1.3), encoded by WP_077490127.1.
- L-Allo-threonine → Acetaldehyde + Glycine in the cytosol. L-allo-Threonine Aldolase (EC 4.1.2.5), encoded by WP_077488666.1.
- L-Threonine → Acetaldehyde + Glycine in the cytosol. Threonine aldolase (EC 4.1.2.5), encoded by WP_077488666.1.